DNA replication in Streptomyces griseomycini

Class: Genetic information processing. Proteins placed by automatic annotation (unreviewed entries).

Member: ribonucleoside-diphosphate reductase (EC 1.17.4.1). Genes: FHS37_001072 (A0A7W7LV77), FHS37_001071 (A0A7W7LVN4)
  a 2'-deoxyribonucleoside 5'-diphosphate + [thioredoxin]-disulfide + H2O = a ribonucleoside 5'-diphosphate + [thioredoxin]-dithiol [RHEA:23252]
